Organism: Brassica napus
Source: MapMan bin assignment (PLAZA 5.0)

Genes assigned to this bin (4):
A03p13810, A10p13030, C09p46750, C03p16250

MapMan bin: Coenzyme metabolism > NAD/NADP biosynthesis > nicotinamide/nicotinate mononucleotide adenylyltransferase
Identifier: 7.9.3
Parent bin: Coenzyme metabolism > NAD/NADP biosynthesis
